One subsystem of Aeromonas_bestiarum_S6_bc6_testmultiplegenomes (TheMEMOLab/SalmonMicrobialGenomeAtlas_SMGA), a genome-scale metabolic model of Aeromonas bestiarum: 12 reactions and 19 genes.

reaction | equation | compartment | EC | gene rule | PMID
Adenosine Deaminase | Adenosine + Water + proton → Inosine + Ammonium | cytosol | 3.5.4.4 | Aeromonas_bestiarum_S6_bc6__testmultiplegenomes.RAST.CDS.3839 or Aeromonas_bestiarum_S6_bc6__testmultiplegenomes.RAST.CDS.842 | -
Purine-Nucleoside Phosphorylase (Inosine) | Inosine + hydrogenphosphate ⇌ Hypoxanthine + alpha-D-Ribose 1-phosphate | cytosol | 2.4.2.1, 2.4.2.15 | Aeromonas_bestiarum_S6_bc6__testmultiplegenomes.RAST.CDS.4295 or Aeromonas_bestiarum_S6_bc6__testmultiplegenomes.RAST.CDS.2258 | -
Purine-Nucleoside Phosphorylase (Deoxyinosine) | Deoxyinosine + hydrogenphosphate ⇌ 2-Deoxy-D-ribose 1-phosphate + Hypoxanthine | cytosol | 2.4.2.1, 2.4.2.4 | Aeromonas_bestiarum_S6_bc6__testmultiplegenomes.RAST.CDS.2258 or Aeromonas_bestiarum_S6_bc6__testmultiplegenomes.RAST.CDS.4295 | -
Purine-Nucleoside Phosphorylase (Deoxyadenosine) | 2-deoxyadenosine + hydrogenphosphate ⇌ 2-Deoxy-D-ribose 1-phosphate + Adenine | cytosol | 2.4.2.1 | Aeromonas_bestiarum_S6_bc6__testmultiplegenomes.RAST.CDS.2258 or Aeromonas_bestiarum_S6_bc6__testmultiplegenomes.RAST.CDS.4295 | -
Purine-Nucleoside Phosphorylase (Deoxyguanosine) | Deoxyguanosine + hydrogenphosphate ⇌ 2-Deoxy-D-ribose 1-phosphate + Guanine | cytosol | 2.4.2.1, 2.4.2.4 | Aeromonas_bestiarum_S6_bc6__testmultiplegenomes.RAST.CDS.4295 or Aeromonas_bestiarum_S6_bc6__testmultiplegenomes.RAST.CDS.2258 | -
Guanine Deaminase | Guanine + Water + proton → Ammonium + Xanthine | cytosol | 3.5.4.3 | Aeromonas_bestiarum_S6_bc6__testmultiplegenomes.RAST.CDS.2011 or Aeromonas_bestiarum_S6_bc6__testmultiplegenomes.RAST.CDS.1424 | -
xanthine phosphoribosyltransferase | 5-Phospho-alpha-D-ribose 1-diphosphate + Xanthine → Diphosphate + Xanthosine 5-phosphate | cytosol | 2.4.2.22, 2.4.2.8 | Aeromonas_bestiarum_S6_bc6__testmultiplegenomes.RAST.CDS.4538 | -
Xanthine:NAD+ Oxidoreductase | Water + Nicotinamide adenine dinucleotide + Xanthine → proton + Nicotinamide adenine dinucleotide - reduced + Urate | cytosol | - | Aeromonas_bestiarum_S6_bc6__testmultiplegenomes.RAST.CDS.1420 and Aeromonas_bestiarum_S6_bc6__testmultiplegenomes.RAST.CDS.1421 and Aeromonas_bestiarum_S6_bc6__testmultiplegenomes.RAST.CDS.1422 | -
Purine-Nucleoside Phosphorylase (Guanosine) | Guanosine + hydrogenphosphate ⇌ Guanine + alpha-D-Ribose 1-phosphate | cytosol | 2.4.2.1, 2.4.2.15 | Aeromonas_bestiarum_S6_bc6__testmultiplegenomes.RAST.CDS.2258 or Aeromonas_bestiarum_S6_bc6__testmultiplegenomes.RAST.CDS.4295 | -
Ap5A hydrolase | P1,P5-Bis(5-adenosyl) pentaphosphate + Water → ADP + ATP + 2 proton | cytosol | 3.6.1.61 | Aeromonas_bestiarum_S6_bc6__testmultiplegenomes.RAST.CDS.2680 | -
5-Nucleotidase (IMP) | Water + IMP → Inosine + hydrogenphosphate | cytosol | 3.1.3.5, 3.1.3.99 | Aeromonas_bestiarum_S6_bc6__testmultiplegenomes.RAST.CDS.2795 or (Aeromonas_bestiarum_S6_bc6__testmultiplegenomes.RAST.CDS.1581 or Aeromonas_bestiarum_S6_bc6__testmultiplegenomes.RAST.CDS.4653 or Aeromonas_bestiarum_S6_bc6__testmultiplegenomes.RAST.CDS.1580 or Aeromonas_bestiarum_S6_bc6__testmultiplegenomes.RAST.CDS.2429) or (Aeromonas_bestiarum_S6_bc6__testmultiplegenomes.RAST.CDS.2795 or Aeromonas_bestiarum_S6_bc6__testmultiplegenomes.RAST.CDS.587 or Aeromonas_bestiarum_S6_bc6__testmultiplegenomes.RAST.CDS.3593) | -
Guanosine 5-Triphosphate Pyrophosphohydrolase | GTP + Water → GMP + proton + Diphosphate | cytosol | - | Aeromonas_bestiarum_S6_bc6__testmultiplegenomes.RAST.CDS.2802 | -

Subsystem: Purine catabolism